Pyruvate metabolism in Staphylococcus gallinarum DSM 20610
Subsystem of EMBL GEMs Staphylococcus gallinarum DSM 20610, a genome-scale metabolic model of Staphylococcus gallinarum DSM 20610. It holds 9 reactions and 10 genes.
The model file names no subsystems; reactions are grouped by the subsystem or pathway that their identifiers have in BiGG, VMH, KEGG or MetaCyc, so a group may be only a fragment of its pathway.

1. Acetate kinase (ACKr), EC 2.7.2.15
   Acetate + ATP <-> Acetyl phosphate + ADP  (cytosol)
   Genes: JN168_RS05695

2. Phosphotransacetylase (PTAr), EC 2.3.1.8
   Acetyl-CoA + Phosphate <-> Acetyl phosphate + CoA  (cytosol)
   Genes: WP_042738072.1

3. Acetyl-CoA synthetase (ACS), EC 6.2.1.1
   Acetate + ATP + CoA -> Acetyl-CoA + AMP + Diphosphate  (cytosol)
   Genes: WP_042737641.1 and acsA

4. Aldose reductase (acetol) (ALR3)
   Acetol + H+ + NADPH -> (S)-Propane-1,2-diol + NADP+  (cytosol)

5. Lactate racemase (LacR), EC 5.1.2.1
   L-Lactate <-> D-Lactate  (cytosol)
   Genes: WP_042740485.1

6. D-lactate dehydrogenase (LDH_D), EC 1.1.1.28
   D-Lactate + NAD+ <-> H+ + NADH + Pyruvate  (cytosol)
   Genes: WP_042737647.1 or JN168_RS01745

7. Pyruvate Oxidase (2) (POX2)
   H+ + H2O + 1.5 O2 + Phosphate + Pyruvate -> Acetyl phosphate + CO2 + 2 Hydrogen peroxide  (cytosol)
   Genes: JN168_RS01905

8. Alcohol dehydrogenase  reverse rxn  acetaldehyde   ethanol (ALCD2ir), EC 1.1.1.71
   Acetaldehyde + H+ + NADH -> Ethanol + NAD+  (cytosol)
   Genes: JN168_RS02815

9. Alcohol dehydrogenase (ethanol) (ALCD2x), EC 1.1.1.71
   Ethanol + NAD+ <-> Acetaldehyde + H+ + NADH  (cytosol)
   Genes: JN168_RS03620 or JN168_RS02815

Genes: JN168_RS05695, WP_042737641.1, acsA, JN168_RS02815, JN168_RS03620, WP_042740485.1, WP_042737647.1, JN168_RS01745, JN168_RS01905, WP_042738072.1